UDP-N-acetyl-alpha-D-glucosamine biosynthesis in Kluyveromyces dobzhanskii CBS 2104

Class: Nucleotide-sugar biosynthesis. Proteins placed by automatic annotation (unreviewed entries).

Sub-pathway: N-acetyl-alpha-D-glucosamine 1-phosphate from alpha-D-glucosamine 6-phosphate (route I)
Step 1 of 2: glucosamine-phosphate N-acetyltransferase (EC 2.3.1.4). Genes: KLDO_g1922A (A0A0A8L600)
  D-glucosamine 6-phosphate + acetyl-CoA = N-acetyl-D-glucosamine 6-phosphate + CoA + H(+) [RHEA:10292]
Step 2 of 2: phosphoacetylglucosamine mutase (EC 5.4.2.3). Genes: KLDO_g1734 (A0A0A8L5F2)
  N-acetyl-alpha-D-glucosamine 1-phosphate = N-acetyl-D-glucosamine 6-phosphate [RHEA:23804]

Sub-pathway: alpha-D-glucosamine 6-phosphate from D-fructose 6-phosphate
Step 1 of 1: glutamine--fructose-6-phosphate transaminase (isomerizing) (EC 2.6.1.16). Genes: KLDO_g4255 (A0A0A8LCV7)
  D-fructose 6-phosphate + L-glutamine = D-glucosamine 6-phosphate + L-glutamate [RHEA:13237]
